A KEGG organism pathway
Organism: Idiomarina abyssalis (Prokaryotes > Bacteria > other Gammaproteobacteria > Idiomarina)
Derived from the reference map by orthology, which does not show that the pathway is active here.
Only part of this genome's gene assignments is listed here.

Interactions and regulation (reference wiring, genes placed by orthology)
* Key: -> activation, -| inhibition, => induced expression, =| repressed expression, --- binding, -+- dissociation, ..> indirect effect, -/- lost interaction, ... state change.
* beta-Lactam antibiotics -| K5X84_11740 [mrcA]; mrdA; K5X84_02005 [ftsI]; the complex of K5X84_10945 [acrB] + K5X84_02755 [acrA] group (K5X84_02755 [acrA], K5X84_06240 [acrA], K5X84_06745 [acrA], K5X84_10950 [acrA]) + tolC

Genes
* nagZ (K5X84_04635): beta-N-acetylhexosaminidase [K01207; EC 3.2.1.52]
* K5X84_02755: efflux RND transporter periplasmic adaptor subunit [K03585]
* K5X84_06240: efflux RND transporter periplasmic adaptor subunit [K03585]
* K5X84_06745: efflux RND transporter periplasmic adaptor subunit [K03585]
* K5X84_10950: efflux RND transporter periplasmic adaptor subunit [K03585]
* K5X84_02005: peptidoglycan glycosyltransferase FtsI [K03587; EC 3.4.16.4]
* K5X84_11740: PBP1A family penicillin-binding protein [K05366; EC 2.4.99.28, 3.4.16.4]
* mrdA (K5X84_04420): penicillin-binding protein 2 [K05515; EC 3.4.16.4]
* tolC (K5X84_09295): outer membrane protein [K12340]
* K5X84_10945: efflux RND transporter permease subunit [K18138]

The pathway described above: beta-Lactam resistance - Idiomarina abyssalis
KEGG pathway iab01501
Class: Human Diseases > Drug resistance: antimicrobial
